Glutathione metabolism in Oxalicibacterium flavum

Class: Sulfur metabolism. Proteins placed by automatic annotation (unreviewed entries).

Member: gamma-glutamyltransferase (EC 2.3.2.2); glutathione gamma-glutamate hydrolase (EC 3.4.19.13). Genes: GCM10007205_01750 (A0A8J2UKV2)
  an N-terminal (5-L-glutamyl)-[peptide] + an alpha-amino acid = 5-L-glutamyl amino acid + an N-terminal L-alpha-aminoacyl-[peptide] [RHEA:23904]
  an S-substituted glutathione + H2O = an S-substituted L-cysteinylglycine + L-glutamate [RHEA:59468]
  glutathione + H2O = L-cysteinylglycine + L-glutamate [RHEA:28807]
Member: glutathione gamma-glutamate hydrolase (EC 3.4.19.13); gamma-glutamyltransferase (EC 2.3.2.2). Genes: ggt (GCM10007205_03760, A0A8J2XX71)
  glutathione + H2O = L-cysteinylglycine + L-glutamate [RHEA:28807]
  an S-substituted glutathione + H2O = an S-substituted L-cysteinylglycine + L-glutamate [RHEA:59468]
  an N-terminal (5-L-glutamyl)-[peptide] + an alpha-amino acid = 5-L-glutamyl amino acid + an N-terminal L-alpha-aminoacyl-[peptide] [RHEA:23904]
